Folate biosynthesis - Riemerella anatipestifer ATCC 11845 = DSM 15868
KEGG pathway rai00790
Organism: Riemerella anatipestifer ATCC 11845 = DSM 15868 (Prokaryotes > Bacteria > Bacteroidota > Riemerella)
Projected from a reference pathway through KEGG orthologs, so not all of it need apply to this organism.
Class: Metabolism > Metabolism of cofactors and vitamins

## Tetrahydrofolate biosynthesis, GTP => THF (module M00126, complete in this genome)
(1) GTP => Formamidopyrimidine nucleoside triphosphate. GTP + H2O <=> Formamidopyrimidine nucleoside triphosphate (R00428, EC 3.5.4.16). Catalysed by GTP cyclohydrolase IA: RA0C_1715.
(2) Formamidopyrimidine nucleoside triphosphate => 2,5-Diaminopyrimidine nucleoside triphosphate. Formamidopyrimidine nucleoside triphosphate + H2O <=> 2,5-Diaminopyrimidine nucleoside triphosphate + Formate (R05046, EC 3.5.4.16). Catalysed by GTP cyclohydrolase IA: RA0C_1715.
(3) 2,5-Diaminopyrimidine nucleoside triphosphate <=> 2,5-Diamino-6-(5'-triphosphoryl-3',4'-trihydroxy-2'-oxopentyl)-amino-4-oxopyrimidine (R05048, EC 3.5.4.16). Catalysed by GTP cyclohydrolase IA: RA0C_1715.
(4) 2,5-Diamino-6-(5'-triphosphoryl-3',4'-trihydroxy-2'-oxopentyl)-amino-4-oxopyrimidine => 7,8-Dihydroneopterin 3'-triphosphate. 7,8-Dihydroneopterin 3'-triphosphate + H2O <=> 2,5-Diamino-6-(5'-triphosphoryl-3',4'-trihydroxy-2'-oxopentyl)-amino-4-oxopyrimidine (R04639, EC 3.5.4.16). Catalysed by GTP cyclohydrolase IA: RA0C_1715.
(5) 7,8-Dihydroneopterin 3'-triphosphate => Dihydroneopterin phosphate. Reaction R04638. No gene is listed for this step.
(6) Dihydroneopterin phosphate => 7,8-Dihydroneopterin. Reaction R04621. No gene is listed for this step.
- Alternative to steps 5-6: 7,8-Dihydroneopterin 3'-triphosphate => 7,8-Dihydroneopterin. 7,8-Dihydroneopterin 3'-triphosphate + 3 H2O <=> 7,8-Dihydroneopterin + 3 Orthophosphate (R04620, EC 3.1.3.1). Catalysed by alkaline phosphatase: RA0C_0772, RA0C_2029; alkaline phosphatase D: RA0C_1275.
(7) 7,8-Dihydroneopterin => 6-(Hydroxymethyl)-7,8-dihydropterin. 7,8-Dihydroneopterin <=> Glycolaldehyde + 6-(Hydroxymethyl)-7,8-dihydropterin (R03504, EC 4.1.2.25). Catalysed by 7,8-dihydroneopterin aldolase/epimerase/oxygenase: RA0C_1815.
(8) 6-(Hydroxymethyl)-7,8-dihydropterin => 6-Hydroxymethyl-7,8-dihydropterin diphosphate. ATP + 6-(Hydroxymethyl)-7,8-dihydropterin <=> AMP + 6-Hydroxymethyl-7,8-dihydropterin diphosphate (R03503, EC 2.7.6.3). Catalysed by 2-amino-4-hydroxy-6-hydroxymethyldihydropteridine diphosphokinase: RA0C_0807.
(9) From the product of step 7: 6-(Hydroxymethyl)-7,8-dihydropterin => Dihydropteroate. 6-(Hydroxymethyl)-7,8-dihydropterin + 4-Aminobenzoate <=> Dihydropteroate + H2O (R03066, EC 2.5.1.15). Catalysed by dihydropteroate synthase: RA0C_0749.
(10) From the product of step 8: 6-Hydroxymethyl-7,8-dihydropterin diphosphate => Dihydropteroate. 6-Hydroxymethyl-7,8-dihydropterin diphosphate + 4-Aminobenzoate <=> Diphosphate + Dihydropteroate (R03067, EC 2.5.1.15). Catalysed by dihydropteroate synthase: RA0C_0749.
(11) Dihydropteroate => Dihydrofolate. ATP + Dihydropteroate + L-Glutamate <=> ADP + Orthophosphate + Dihydrofolate (R02237, EC 6.3.2.12, 6.3.2.17). Catalysed by dihydrofolate synthase / folylpolyglutamate synthase: RA0C_1574.
(12) Dihydrofolate <=> Tetrahydrofolate. Tetrahydrofolate + NAD+ <=> Dihydrofolate + NADH + H+ (R00936, EC 1.5.1.3). Catalysed by dihydrofolate reductase: RA0C_0970. Alternatively: Tetrahydrofolate + NADP+ <=> Dihydrofolate + NADPH + H+ (R00939, EC 1.5.1.3). Catalysed by dihydrofolate reductase: RA0C_0970.

## PreQ1 biosynthesis, GTP => 7-Aminomethyl-7-deazaguanine (module M00988, partly present)
(1) GTP => Formamidopyrimidine nucleoside triphosphate. Reaction R00428 (RA0C_1715), as in step 1 of module M00126.
(2) Formamidopyrimidine nucleoside triphosphate => 2,5-Diaminopyrimidine nucleoside triphosphate. Reaction R05046 (RA0C_1715), as in step 2 of module M00126.
(3) 2,5-Diaminopyrimidine nucleoside triphosphate => 2,5-Diamino-6-(5'-triphosphoryl-3',4'-trihydroxy-2'-oxopentyl)-amino-4-oxopyrimidine. Reaction R05048 (RA0C_1715), as in step 3 of module M00126.
(4) 2,5-Diamino-6-(5'-triphosphoryl-3',4'-trihydroxy-2'-oxopentyl)-amino-4-oxopyrimidine => 7,8-Dihydroneopterin 3'-triphosphate. Reaction R04639 (RA0C_1715), as in step 4 of module M00126.
(5) 7,8-Dihydroneopterin 3'-triphosphate => 6-Carboxy-5,6,7,8-tetrahydropterin. 7,8-Dihydroneopterin 3'-triphosphate + H2O <=> 6-Carboxy-5,6,7,8-tetrahydropterin + Acetaldehyde + Triphosphate (R09959, EC 4.1.2.50). Catalysed by 6-pyruvoyltetrahydropterin/6-carboxytetrahydropterin synthase: RA0C_1082.
(6) 6-Carboxy-5,6,7,8-tetrahydropterin => 7-Carboxy-7-carbaguanine. 6-Carboxy-5,6,7,8-tetrahydropterin <=> 7-Carboxy-7-carbaguanine + Ammonia (R10002, EC 4.3.99.3). Catalysed by 7-carboxy-7-deazaguanine synthase: RA0C_0871.
(7) 7-Carboxy-7-carbaguanine => 7-Cyano-7-carbaguanine. Reaction R09978. No gene is listed for this step.
(8) 7-Cyano-7-carbaguanine => 7-Aminomethyl-7-carbaguanine. Reaction R07605. No gene is listed for this step.

## Further reactions
- GTP => 2,5-Diamino-6-(5-phospho-D-ribosylamino)pyrimidin-4(3H)-one. GTP + 4 H2O <=> Formate + 2,5-Diamino-6-(5-phospho-D-ribosylamino)pyrimidin-4(3H)-one + 2 Orthophosphate (R00425, EC 3.5.4.25). Catalysed by GTP cyclohydrolase II: RA0C_1735; 3,4-dihydroxy 2-butanone 4-phosphate synthase / GTP cyclohydrolase II: RA0C_1859.
- 7,8-Dihydroneopterin 3'-triphosphate => 6-Pyruvoyltetrahydropterin. 7,8-Dihydroneopterin 3'-triphosphate <=> 6-Pyruvoyltetrahydropterin + Triphosphate (R04286, EC 4.2.3.12). Catalysed by 6-pyruvoyltetrahydropterin/6-carboxytetrahydropterin synthase: RA0C_1082.
- 7,8-Dihydroneopterin => 7,8-Dihydroxanthopterin. 7,8-Dihydroneopterin + Oxygen <=> 7,8-Dihydroxanthopterin + Formate + Glycolaldehyde (R11037, EC 1.13.11.81). Catalysed by 7,8-dihydroneopterin aldolase/epimerase/oxygenase: RA0C_1815.
- 7,8-Dihydroneopterin <=> 7,8-Dihydromonapterin (R11073, EC 5.1.99.8). Catalysed by 7,8-dihydroneopterin aldolase/epimerase/oxygenase: RA0C_1815.
- Dihydrofolate <=> Folate. Dihydrofolate + NAD+ <=> Folate + NADH + H+ (R02235, EC 1.5.1.3). Catalysed by dihydrofolate reductase: RA0C_0970.
- Folate => Tetrahydrofolate. Tetrahydrofolate + 2 NAD+ <=> Folate + 2 NADH + 2 H+ (R00937, EC 1.5.1.3). Catalysed by dihydrofolate reductase: RA0C_0970.
- Tetrahydrofolate <=> THF-L-glutamate. ATP + Tetrahydrofolate + L-Glutamate <=> ADP + Orthophosphate + THF-L-glutamate (R00942, EC 6.3.2.17). Catalysed by dihydrofolate synthase / folylpolyglutamate synthase: RA0C_1574.
- Folate => Tetrahydrofolate. Tetrahydrofolate + 2 NADP+ <=> Folate + 2 NADPH + 2 H+ (R00940, EC 1.5.1.3). Catalysed by dihydrofolate reductase: RA0C_0970.
- Dihydrofolate <=> Folate. Dihydrofolate + NADP+ <=> Folate + NADPH + H+ (R02236, EC 1.5.1.3). Catalysed by dihydrofolate reductase: RA0C_0970.
- 7,8-Dihydrobiopterin => Tetrahydrobiopterin. Tetrahydrobiopterin + NADP+ <=> 7,8-Dihydrobiopterin + NADPH + H+ (R11765, EC 1.5.1.3). Catalysed by dihydrofolate reductase: RA0C_0970.
- Chorismate => 4-Amino-4-deoxychorismate. Chorismate + L-Glutamine <=> 4-Amino-4-deoxychorismate + L-Glutamate (R01716, EC 2.6.1.85). Catalysed by para-aminobenzoate synthetase component I: RA0C_1384.
- 4-Amino-4-deoxychorismate => 4-Aminobenzoate. 4-Amino-4-deoxychorismate <=> 4-Aminobenzoate + Pyruvate (R05553, EC 4.1.3.38). Catalysed by 4-amino-4-deoxychorismate lyase: RA0C_1385.
- THF-polyglutamate <=> THF-polyglutamate. ATP + THF-polyglutamate(n) + L-Glutamate <=> ADP + Orthophosphate + THF-polyglutamate(n+1) (R04241, EC 6.3.2.17). Catalysed by dihydrofolate synthase / folylpolyglutamate synthase: RA0C_1574.

## Compounds on the reference map, across all species
GTP; Tetrahydrofolate; 5-Phospho-alpha-D-ribose 1-diphosphate; 4-Hydroxybenzoate; Chorismate; Glycolaldehyde; Dihydrobiopterin; Tetrahydrobiopterin; Dihydrofolate; Folate; 4-Aminobenzoate; Sepiapterin; Dihydropteroate; 5,6,7,8-Tetrahydromethanopterin; 6-(Hydroxymethyl)-7,8-dihydropterin; 2,5-Diamino-6-(5-phospho-D-ribosylamino)pyrimidin-4(3H)-one; Pyrimidodiazepine; 7,8-Dihydrobiopterin; THF-polyglutamate; 6-Pyruvoyltetrahydropterin; 6-Lactoyl-5,6,7,8-tetrahydropterin; 6-Hydroxymethyl-7,8-dihydropterin diphosphate; 7,8-Dihydroneopterin; 7,8-Dihydroneopterin 3'-triphosphate; Formamidopyrimidine nucleoside triphosphate; 2,5-Diaminopyrimidine nucleoside triphosphate; Molybdopterin; Dihydroneopterin phosphate; Neopterin; 7,8-Dihydromethanopterin; 2,5-Diamino-6-(5'-triphosphoryl-3',4'-trihydroxy-2'-oxopentyl)-amino-4-oxopyrimidine; Biopterin; THF-L-glutamate; 4-Amino-4-deoxychorismate; 4a-Hydroxytetrahydrobiopterin; 7-Cyano-7-carbaguanine; 7-Aminomethyl-7-carbaguanine; Molybdoenzyme molybdenum cofactor; Precursor Z; Tetrahydrosarcinapterin; Adenylated molybdopterin; Guanylyl molybdenum cofactor; 6-Carboxy-5,6,7,8-tetrahydropterin; 7-Carboxy-7-carbaguanine; L-threo-Tetrahydrobiopterin; 4-(beta-D-Ribofuranosyl)aniline 5'-phosphate; N-[(7,8-Dihydropterin-6-yl)methyl]-4-(beta-D-ribofuranosyl)aniline 5'-phosphate; 7,8-Dihydroneopterin 2'-phosphate; 7,8-Dihydroneopterin 2',3'-cyclic phosphate; 5,6,7,8-Tetrahydromonapterin; 7,8-Dihydromonapterin; 7,8-Dihydroxanthopterin; 7,8-Dihydromonapterin 3'-triphosphate; 4-(beta-D-Ribofuranosyl)phenol 5'-phosphate; (8S)-3',8-Cyclo-7,8-dihydroguanosine 5'-triphosphate; Cytidylyl molybdenum cofactor; Thio-molybdenum cofactor; 6-(1'-Hydroxy-2'-oxopropyl)-tetrahydropterin

## Modules complete in this genome
- Tetrahydrofolate biosynthesis, GTP => THF (M00126)

## Related pathways
- Purine metabolism; Benzoate degradation; Phenylalanine, tyrosine and tryptophan biosynthesis; One carbon pool by folate; Methane metabolism
